Phenylalanine, tyrosine and tryptophan biosynthesis in unclassified Cloacibacillus (metagenomic species pangenome msp_0846)
Subsystem of Gut microbiome atlas model msp_0846, a genome-scale metabolic model of unclassified Cloacibacillus (metagenomic species pangenome msp_0846). It holds 15 reactions.
The model file names no subsystems; reactions are grouped by the subsystem or pathway that their identifiers have in BiGG, VMH, KEGG or MetaCyc, so a group may be only a fragment of its pathway.

1. L-Serine hydro-lyase (adding indoleglycerol-phosphate) (rxn00474), EC 4.2.1.20
   L-Serine + indol -> H2O + L-Tryptophan  (cytosol)

2. L-Arogenate hydro-lyase (decarboxylating) (rxn00490), EC 4.2.1.51, 4.2.1.91
   H+ + Pretyrosine -> H2O + CO2 + L-Phenylalanine  (cytosol)

3. L-Aspartate:2-oxoglutarate aminotransferase (rxn01270), EC 2.6.1.57, 2.6.1.78
   Oxaloacetate + Pretyrosine <-> L-Aspartate + Prephenate  (cytosol)

4. Prephenate hydro-lyase (decarboxylating) (rxn01000), EC 4.2.1.51, 4.2.1.91
   H+ + Prephenate -> H2O + CO2 + Phenylpyruvate  (cytosol)

5. Prephenate:NAD+ oxidoreductase(decarboxylating) (rxn01268), EC 1.3.1.12, 1.3.1.43, 1.3.1.52
   NAD + Prephenate -> NADH + CO2 + p-hydroxyphenylpyruvate  (cytosol)

6. L-arogenate:2-oxoglutarate aminotransferase (rxn05036), EC 2.6.1.79
   2-Oxoglutarate + Pretyrosine <-> L-Glutamate + Prephenate  (cytosol)

7. Phosphoenolpyruvate:D-erythrose-4-phosphate (rxn01332), EC 2.5.1.54, 4.1.2.15
   H2O + Phosphoenolpyruvate + D-Erythrose4-phosphate -> Phosphate + H+ + DAHP  (cytosol)

8. 2-Dehydro-3-deoxy-D-arabino-heptonate 7-phosphate phosphate-lyase (rxn02212), EC 4.2.3.4, 4.6.1.3
   DAHP -> Phosphate + H+ + 5-Dehydroquinate  (cytosol)

9. (1S,2R)-1-C-(indol-3-yl)glycerol 3-phosphate (rxn01682), EC 4.1.2.8, 4.2.1.20
   Glyceraldehyde3-phosphate + indol -> Indoleglycerol phosphate  (cytosol)

10. ATP:shikimate 3-phosphotransferase (rxn01739), EC 2.7.1.71
   ATP + Shikimate -> ADP + 3-phosphoshikimate  (cytosol)

11. Phosphoenolpyruvate:3-phosphoshikimate (rxn02476), EC 2.5.1.19
   Phosphoenolpyruvate + 3-phosphoshikimate <-> Phosphate + H+ + 5-O--1-Carboxyvinyl-3-phosphoshikimate  (cytosol)

12. 5-O-(1-Carboxyvinyl)-3-phosphoshikimate phosphate-lyase (rxn01255), EC 4.2.3.5
   5-O--1-Carboxyvinyl-3-phosphoshikimate -> Phosphate + H+ + Chorismate  (cytosol)

13. Chorismate pyruvate-lyase (amino-accepting) (rxn00726), EC 4.1.3.27
   NH3 + Chorismate -> H2O + Pyruvate + H+ + Anthranilate  (cytosol)

14. Chorismate pyruvate-lyase (amino-accepting) (rxn00727), EC 4.1.3.27
   L-Glutamine + Chorismate -> Pyruvate + L-Glutamate + H+ + Anthranilate  (cytosol)

15. Chorismate pyruvatemutase (rxn01256), EC 5.4.99.5
   Chorismate -> Prephenate  (cytosol)